# Carotenoid biosynthesis - Halovivax ruber
KEGG pathway hru00906
Organism: Halovivax ruber (Prokaryotes > Archaea > Methanobacteriota > Halovivax)
Derived from the reference map by orthology, which does not show that the pathway is active here.
Class: Metabolism > Metabolism of terpenoids and polyketides

[Bacterioruberin biosynthesis, archaea, lycopene => bacterioruberin (module M01041, complete in this genome)]
1) Lycopene => Dihydroisopentenyldehydrorhodopin. Dimethylallyl diphosphate + Lycopene + H2O <=> Dihydroisopentenyldehydrorhodopin + Diphosphate (R12285, EC 2.5.1.150). Catalysed by lycopene elongase/hydratase (dihydrobisanhydrobacterioruberin-forming): Halru_1198.
2) Dihydroisopentenyldehydrorhodopin => Isopentenyldehydrorhodopin. Dihydroisopentenyldehydrorhodopin + Acceptor <=> Isopentenyldehydrorhodopin + Reduced acceptor (R12708, EC 1.3.99.37). Catalysed by 1-hydroxy-2-isopentenylcarotenoid 3,4-desaturase: Halru_1199.
3) Isopentenyldehydrorhodopin => Dihydrobisanhydrobacterioruberin. Dimethylallyl diphosphate + Isopentenyldehydrorhodopin + H2O <=> Dihydrobisanhydrobacterioruberin + Diphosphate (R12286, EC 2.5.1.150). Catalysed by lycopene elongase/hydratase (dihydrobisanhydrobacterioruberin-forming): Halru_1198.
4) Dihydrobisanhydrobacterioruberin => Bisanhydrobacterioruberin. Dihydrobisanhydrobacterioruberin + Acceptor <=> Bisanhydrobacterioruberin + Reduced acceptor (R12709, EC 1.3.99.37). Catalysed by 1-hydroxy-2-isopentenylcarotenoid 3,4-desaturase: Halru_1199.
5) Bisanhydrobacterioruberin => Monoanhydrobacterioruberin. Monoanhydrobacterioruberin <=> Bisanhydrobacterioruberin + H2O (R12712, EC 4.2.1.161). Catalysed by bisanhydrobacterioruberin hydratase: Halru_1197.
6) Monoanhydrobacterioruberin => Bacterioruberin. Bacterioruberin <=> Monoanhydrobacterioruberin + H2O (R12711, EC 4.2.1.161). Catalysed by bisanhydrobacterioruberin hydratase: Halru_1197.

[Further reactions]
Geranylgeranyl diphosphate => Prephytoene diphosphate. 2 Geranylgeranyl diphosphate <=> Diphosphate + Prephytoene diphosphate (R02065, EC 2.5.1.32). Catalysed by 15-cis-phytoene synthase: Halru_1200.
Prephytoene diphosphate => 15-cis-Phytoene. Prephytoene diphosphate <=> Diphosphate + 15-cis-Phytoene (R04218, EC 2.5.1.32). Catalysed by 15-cis-phytoene synthase: Halru_1200.
Prephytoene diphosphate => 15-cis-Phytoene. Prephytoene diphosphate <=> all-trans-Phytoene + Diphosphate (R07270, EC 2.5.1.32). Catalysed by 15-cis-phytoene synthase: Halru_1200.

[Modules complete in this genome]
Bacterioruberin biosynthesis, archaea, lycopene => bacterioruberin (M01041)
